# Folate biosynthesis - Caprimulgus europaeus (Eurasian nightjar)
KEGG pathway ceur00790
Organism: Caprimulgus europaeus (Eurasian nightjar)
Derived from the reference map by orthology, which does not show that the pathway is active here.
Only part of this genome's gene assignments is listed here.
Class: Metabolism > Metabolism of cofactors and vitamins

Reactions
  Dihydrofolate <=> Tetrahydrofolate. Tetrahydrofolate + NAD+ <=> Dihydrofolate + NADH + H+ (R00936, EC 1.5.1.3). Catalysed by dihydrofolate reductase: DHFR (306731378).
  Dihydrofolate <=> Tetrahydrofolate. Tetrahydrofolate + NADP+ <=> Dihydrofolate + NADPH + H+ (R00939, EC 1.5.1.3). Catalysed by dihydrofolate reductase: DHFR.
  7,8-Dihydroneopterin 3'-triphosphate => 6-Carboxy-5,6,7,8-tetrahydropterin. 7,8-Dihydroneopterin 3'-triphosphate + H2O <=> 6-Carboxy-5,6,7,8-tetrahydropterin + Acetaldehyde + Triphosphate (R09959, EC 4.1.2.50). Catalysed by 6-pyruvoyltetrahydropterin/6-carboxytetrahydropterin synthase: PTS (306728649).
  7,8-Dihydroneopterin 3'-triphosphate => 6-Pyruvoyltetrahydropterin. 7,8-Dihydroneopterin 3'-triphosphate <=> 6-Pyruvoyltetrahydropterin + Triphosphate (R04286, EC 4.2.3.12). Catalysed by 6-pyruvoyltetrahydropterin/6-carboxytetrahydropterin synthase: PTS.
  6-Pyruvoyltetrahydropterin => Tetrahydrobiopterin. Tetrahydrobiopterin + 2 NADP+ <=> 6-Pyruvoyltetrahydropterin + 2 NADPH + 2 H+ (R08208, EC 1.1.1.153). Catalysed by sepiapterin reductase: SPR (306717496).
  Precursor Z => Molybdopterin. Precursor Z + 2 Thiocarboxy-[sulfur-carrier protein] <=> Molybdopterin + 2 Sulfur-carrier protein (R09395, EC 2.8.1.12). Catalysed by molybdopterin synthase catalytic subunit: MOCS2 (306731714).
  Dihydrofolate <=> Folate. Dihydrofolate + NAD+ <=> Folate + NADH + H+ (R02235, EC 1.5.1.3). Catalysed by dihydrofolate reductase: DHFR.
  Folate => Tetrahydrofolate. Tetrahydrofolate + 2 NAD+ <=> Folate + 2 NADH + 2 H+ (R00937, EC 1.5.1.3). Catalysed by dihydrofolate reductase: DHFR.
  Folate => Tetrahydrofolate. Tetrahydrofolate + 2 NADP+ <=> Folate + 2 NADPH + 2 H+ (R00940, EC 1.5.1.3). Catalysed by dihydrofolate reductase: DHFR.
  Dihydrofolate <=> Folate. Dihydrofolate + NADP+ <=> Folate + NADPH + H+ (R02236, EC 1.5.1.3). Catalysed by dihydrofolate reductase: DHFR.
  6-Pyruvoyltetrahydropterin => 6-Lactoyl-5,6,7,8-tetrahydropterin. 6-Lactoyl-5,6,7,8-tetrahydropterin + NADP+ <=> 6-Pyruvoyltetrahydropterin + NADPH + H+ (R04285, EC 1.1.1.184, 1.1.1.21). Catalysed by aldehyde reductase: LOC306718482 (306718482), LOC306718623 (306718623); carbonyl reductase 1: LOC306724424 (306724424).
  6-Lactoyl-5,6,7,8-tetrahydropterin => Tetrahydrobiopterin. Tetrahydrobiopterin + NADP+ <=> 6-Lactoyl-5,6,7,8-tetrahydropterin + NADPH + H+ (R01813, EC 1.1.1.153). Catalysed by sepiapterin reductase: SPR.
  Dihydrobiopterin <=> Tetrahydrobiopterin. Dihydrobiopterin + NADH + H+ <=> Tetrahydrobiopterin + NAD+ (R01793, EC 1.5.1.34). Catalysed by dihydropteridine reductase: QDPR (306717854).
  Tetrahydrobiopterin => 4a-Hydroxytetrahydrobiopterin. L-Tyrosine + Tetrahydrobiopterin + Oxygen <=> 3,4-Dihydroxy-L-phenylalanine + 4a-Hydroxytetrahydrobiopterin (R07212, EC 1.14.16.2). Catalysed by tyrosine 3-monooxygenase: LOC306718713 (306718713), TH (306725376).
  Dihydrobiopterin <=> Tetrahydrobiopterin. Dihydrobiopterin + NADPH + H+ <=> Tetrahydrobiopterin + NADP+ (R01794, EC 1.5.1.34). Catalysed by dihydropteridine reductase: QDPR.
  7,8-Dihydrobiopterin => Tetrahydrobiopterin. Tetrahydrobiopterin + NADP+ <=> 7,8-Dihydrobiopterin + NADPH + H+ (R11765, EC 1.5.1.3). Catalysed by dihydrofolate reductase: DHFR.
  Sepiapterin => 7,8-Dihydrobiopterin. 7,8-Dihydrobiopterin + NADP+ <=> Sepiapterin + NADPH + H+ (R02975, EC 1.1.1.153, 1.1.1.184). Catalysed by sepiapterin reductase: SPR; carbonyl reductase 1: LOC306724424.
  6-Pyruvoyltetrahydropterin => 6-(1'-Hydroxy-2'-oxopropyl)-tetrahydropterin. 6-(1'-Hydroxy-2'-oxopropyl)-tetrahydropterin + NADP+ <=> 6-Pyruvoyltetrahydropterin + NADPH + H+ (R11763, EC 1.1.1.153). Catalysed by sepiapterin reductase: SPR.
  6-(1'-Hydroxy-2'-oxopropyl)-tetrahydropterin => Tetrahydrobiopterin. Tetrahydrobiopterin + NADP+ <=> 6-(1'-Hydroxy-2'-oxopropyl)-tetrahydropterin + NADPH + H+ (R11764, EC 1.1.1.21). Catalysed by aldehyde reductase: LOC306718482, LOC306718623.
  Molybdoenzyme molybdenum cofactor => Thio-molybdenum cofactor. Molybdoenzyme molybdenum cofactor + L-Cysteine + Reduced acceptor + H+ <=> Thio-molybdenum cofactor + L-Alanine + H2O + Acceptor (R11583, EC 2.8.1.9). Catalysed by molybdenum cofactor sulfurtransferase: MOCOS (306717197).
  THF-polyglutamate => Tetrahydrofolate. THF-polyglutamate + (n-1) H2O <=> Tetrahydrofolate + (n-1) L-Glutamate (R04242, EC 3.4.19.9). Catalysed by gamma-glutamyl hydrolase: GGH (306716443).
